# Biosynthesis of siderophore group nonribosomal peptides - Xanthomonas hortorum pv. gardneri
KEGG pathway xga01053
Organism: Xanthomonas hortorum pv. gardneri (Prokaryotes > Bacteria > other Gammaproteobacteria > Xanthomonas)
Genes are placed on KEGG's reference pathway by orthology. The organism may not use every step.
Class: Metabolism > Metabolism of terpenoids and polyketides

## Reactions
* 2,3-Dihydroxybenzoate => Enterochelin. 6 ATP + 3 2,3-Dihydroxybenzoate + 3 L-Serine <=> Enterochelin + 6 AMP + 6 Diphosphate (R07644, EC 6.3.2.14). Catalysed by L-serine---[L-seryl-carrier protein] ligase: BI317_02915.
